Organism: Asticcacaulis excentricus CB 48. Proteins placed by automatic annotation (unreviewed entries).

Other members. Genes: Astex_0172 (E8RNW0)

Pathway: S-adenosyl-L-methionine biosynthesis (amino-acid biosynthesis) in Asticcacaulis excentricus CB 48.
